# Campylobacter lari Slaughter Beach

Carbohydrate-active enzymes of this genome, by CAZy family (locus or protein name [GenBank protein]).
Taxonomy ID: 201
Lineage: cellular organisms; Bacteria; Pseudomonadati; Campylobacterota; Epsilonproteobacteria; Campylobacterales; Campylobacteraceae; Campylobacter
Glycoside Hydrolases (GH) in 3 proteins; GlycosylTransferases (GT) in 23 proteins; Carbohydrate Esterases (CE) in 1 proteins; Carbohydrate-Binding Modules (CBM) in 1 proteins

GH23
  CD56_03945 [AKJ54277.1]
GH23+CBM50
  CD56_03560 [AKJ53450.1]
GHnc
  CD56_00290 [AKJ52883.1]
GT2
  CD56_06345 [AKJ53951.1]
  CD56_01495 [AKJ54248.1]
  CD56_06415 [AKJ53959.1]
  CD56_01490 [AKJ53102.1]
GT2+GT2
  CD56_06420 [AKJ53960.1]
GT4
  CD56_06450 [AKJ53965.1]
  CD56_06455 [AKJ53966.1]
  CD56_06465 [AKJ53968.1]
GT8
  CD56_01500 [AKJ53103.1]
GT9
  CD56_06430 [AKJ53962.1]
  CD56_06340 [AKJ53950.1]
GT19
  CD56_06995 [AKJ54069.1]
GT28
  CD56_04095 [AKJ53543.1]
GT30
  CD56_05145 [AKJ54290.1]
GT32
  CD56_06410 [AKJ53958.1]
GT51
  CD56_05520 [AKJ54292.1]
  CD56_07600 [AKJ54315.1]
GT66
  CD56_06460 [AKJ53967.1]
GT107+GT107
  CD56_01575 [AKJ53117.1]
GT119
  CD56_03320 [AKJ53407.1]
  CD56_02965 [AKJ53347.1]
GTnc
  CD56_03500 [AKJ53440.1]
  CD56_06765 [AKJ54026.1]
CE11
  CD56_01095 [AKJ53032.1]